Carbohydrate-active enzymes of one genome, by CAZy family (locus or protein name [GenBank protein]).
Glycoside Hydrolases (GH) in 59 proteins; GlycosylTransferases (GT) in 31 proteins; Polysaccharide Lyases (PL) in 4 proteins; Carbohydrate Esterases (CE) in 10 proteins; Carbohydrate-Binding Modules (CBM) in 25 proteins

GH1
  Q6375_13950 [WLF69065.1]
GH2
  Q6375_05370 [WLF70419.1]
  Q6375_01645 (EbgA) [WLF69751.1]
GH2+CBM51
  Q6375_15895 [WLF69410.1]
GH2+CBM71
  Q6375_04945 [WLF70345.1]
GH2+CBM71+CBM71+CBM71+CBM71
  Q6375_12680 [WLF68828.1]
GH3
  Q6375_12380 [WLF68769.1]
GH4
  Q6375_04705 [WLF70298.1]
  Q6375_00295 [WLF69505.1]
GH13
  Q6375_12205 [WLF68735.1]
  Q6375_15885 (TreC) [WLF69408.1]
GH20
  Q6375_13960 [WLF69066.1]
GH23
  Q6375_06175 [WLF70571.1]
  Q6375_02055 [WLF69826.1]
GH25
  Q6375_12580 [WLF68808.1]
GH25+CBM50+CBM50+CBM50
  Q6375_04565 [WLF70270.1]
GH29
  Q6375_03175 [WLF70011.1]
GH32
  Q6375_05335 (fragment) [WLF70412.1]
GH38
  Q6375_13980 [WLF69070.1]
GH51
  Q6375_11610 [WLF68627.1]
GH63
  Q6375_02840 [WLF69945.1]
  Q6375_01765 [WLF69772.1]
GH73
  Q6375_14315 [WLF69133.1]
  Q6375_13530 [WLF68982.1]
GH77
  Q6375_04005 (MalQ) [WLF70169.1]
GH84
  Q6375_13500 [WLF68976.1]
  Q6375_13480 [WLF68972.1]
GH84+CBM32+CBM32
  Q6375_13465 [WLF68969.1]
GH84+CBM32+CBM32+CBM32
  Q6375_13675 [WLF69011.1]
GH84+CBM32+CBM32+CBMnc
  Q6375_12090 [WLF68713.1]
GH84+CBMnc+CBMnc+CBMnc
  Q6375_12780 [WLF68847.1]
GH88
  Q6375_12500 [WLF68792.1]
GH95+CBM51
  Q6375_08560 [WLF71018.1]
GH101
  Q6375_11800 [WLF68661.1]
  Q6375_10355 [WLF68388.1]
GH110
  Q6375_05020 [WLF70357.1]
GH112
  Q6375_15505 (GnpA) [WLF69339.1]
GH123
  Q6375_10185 [WLF68355.1]
  Q6375_05195 [WLF70388.1]
GH125
  Q6375_14335 [WLF69136.1]
GH126
  Q6375_10585 [WLF68431.1]
GH136
  Q6375_04795 [WLF70315.1]
GH170
  Q6375_13420 [WLF68961.1]
  Q6375_14525 [WLF69173.1]
GH190
  Q6375_00480 [WLF69541.1]
GHnc
  Q6375_04165 [WLF70198.1]
  Q6375_03380 [WLF70052.1]
GT2
  Q6375_03310 [WLF70038.1]
  Q6375_03300 [WLF70036.1]
  Q6375_03345 [WLF70045.1]
  Q6375_03250 [WLF70026.1]
  Q6375_11365 [WLF68580.1]
  Q6375_15250 [WLF69306.1]
  Q6375_03315 [WLF70039.1]
GT4
  Q6375_02415 [WLF69870.1]
  Q6375_03340 [WLF70044.1]
  Q6375_03320 [WLF70040.1]
  Q6375_07355 [WLF70785.1]
  Q6375_03335 [WLF70043.1]
  Q6375_13610 [WLF68998.1]
  Q6375_02385 [WLF69865.1]
GT5
  Q6375_15430 (GlgA) [WLF69327.1]
  Q6375_15335 (GlgA) [WLF69317.1]
GT26
  Q6375_13570 [WLF68990.1]
  Q6375_07340 [WLF70782.1]
GT28
  Q6375_11330 [WLF68573.1]
  Q6375_02485 [WLF69884.1]
  Q6375_14790 [WLF69223.1]
GT35
  Q6375_15330 [WLF71104.1]
  Q6375_15425 [WLF69326.1]
GT51
  Q6375_06465 [WLF70620.1]
GT84+GH189+GH94
  Q6375_14440 [WLF69157.1]
GT119
  Q6375_12895 [WLF68867.1]
  Q6375_02990 (RodA) [WLF69974.1]
  Q6375_07410 (SpovE) [WLF70795.1]
  Q6375_14960 [WLF69255.1]
GTnc
  Q6375_03280 [WLF70032.1]
  Q6375_07350 [WLF70784.1]
PL8
  Q6375_09845 [WLF68289.1]
PL12
  Q6375_12455 [WLF68784.1]
  Q6375_13575 [WLF68991.1]
PL35
  Q6375_06580 [WLF70640.1]
CE4
  Q6375_11485 [WLF68602.1]
  Q6375_14785 [WLF69222.1]
  Q6375_07365 (PdaA) [WLF71061.1]
  Q6375_05005 [WLF70354.1]
  Q6375_06975 [WLF71056.1]
  Q6375_02275 [WLF69844.1]
  Q6375_10195 [WLF68357.1]
CE7
  Q6375_03135 [WLF70003.1]
  Q6375_03130 [WLF70002.1]
CE9
  Q6375_02660 (NagA) [WLF69912.1]
CBM16+GH16
  Q6375_00215 [WLF69490.1]
CBM32
  Q6375_05070 (fragment) [WLF71040.1]
CBM32+CBM32+GH20+CBM32
  Q6375_12685 [WLF68829.1]
CBM32+CBM40+GH33
  Q6375_10245 [WLF68367.1]
CBM32+GH20
  Q6375_04800 [WLF70316.1]
CBM32+GH20+CBM32
  Q6375_04835 [WLF70323.1]
CBM32+GH85
  Q6375_06755 [WLF70675.1]
CBM32+GH89+CBM32+CBM32+CBM32+CBM32+CBM32
  Q6375_10250 [WLF68368.1]
CBM34+GH13
  Q6375_15325 [WLF69316.1]
CBM48
  Q6375_03850 [WLF70139.1]
CBM48+GH13
  Q6375_15340 (GlgB) [WLF69318.1]
CBM50
  Q6375_02435 [WLF69874.1]
CBM51+GH2+CBMnc+GH2
  Q6375_12550 [WLF68802.1]

This is Clostridium septicum WW106.